Methionine Metabolism in Desulfatiglans anilini DSM 4660
Subsystem of EMBL GEMs Desulfatiglans anilini DSM 4660, a genome-scale metabolic model of Desulfatiglans anilini DSM 4660. It holds 8 reactions and 4 genes.
The model file names no subsystems; reactions are grouped by the subsystem or pathway that their identifiers have in BiGG, VMH, KEGG or MetaCyc, so a group may be only a fragment of its pathway.

- S-Adenosyl-L-homocysteine + H2O ⇌ Adenosine + L-Homocysteine in the cytosol. Adenosylhomocysteinase (EC 3.3.1.1), encoded by WP_028320851.1.
- 5-Methyltetrahydrofolate + L-Homocysteine → H+ + L-Methionine + 5,6,7,8-Tetrahydrofolate in the cytosol. Methionine synthase (EC 2.1.1.13), no gene assigned.
- ATP + H2O + L-Methionine → S-Adenosyl-L-methionine + Phosphate + Diphosphate in the cytosol. Methionine adenosyltransferase (EC 2.5.1.6), encoded by WP_028320104.1 or WP_028320850.1.
- S-Adenosyl-L-methionine + Cytosine ⇌ S-Adenosyl-L-homocysteine + H+ + 5-Methylcytosine in the cytosol. Cytosine 5 methyltransferase (EC 2.1.1.37), no gene assigned.
- Hydrogen peroxide + L-Methionine → H2O + L-Methionine Sulfoxide in the cytosol. Methionine oxidation (spontaneous), spontaneous (no gene).
- L-Methionine Sulfoxide + Reduced thioredoxin → H2O + L-Methionine + Oxidized thioredoxin in the cytosol. L-methionine-S-oxide reductase (EC 1.8.4.14), encoded by WP_035253550.1.
- Hydrogen peroxide + L-Methionine → H2O + L-methionine-R-sulfoxide in the cytosol. Methionine oxidation 2 (spontaneous), spontaneous (no gene).
- L-methionine-R-sulfoxide + Reduced thioredoxin → H2O + L-Methionine + Oxidized thioredoxin in the cytosol. L-methionine-R-sulfoxide reductase (EC 1.8.4.14), encoded by WP_035253550.1.